L-threonine biosynthesis in Pandoraea aquatica

Class: Amino-acid biosynthesis. Proteins placed by automatic annotation (unreviewed entries).

Sub-pathway: L-threonine from L-aspartate
Step 1 of 5: aspartate kinase (EC 2.7.2.4). Genes: PAQ31011_03352 (A0A5E4WLS0)
  L-aspartate + ATP = 4-phospho-L-aspartate + ADP [RHEA:23776]
Step 2 of 5: aspartate-semialdehyde dehydrogenase (EC 1.2.1.11). Genes: asd (PAQ31011_03312, A0A5E4WGR5)
  L-aspartate 4-semialdehyde + phosphate + NADP(+) = 4-phospho-L-aspartate + NADPH + H(+) [RHEA:24284]
Step 4 of 5: homoserine kinase (EC 2.7.1.39). Genes: thrB (PAQ31011_04881, A0A5E4YYR1)
  L-homoserine + ATP = O-phospho-L-homoserine + ADP + H(+) [RHEA:13985]

Not placed at a step:
Other members. Genes: PAQ31011_04464 (A0A5E4YEZ1)
